coniferin metabolism

Organism: Zea mays CML228
Source: MaizeGDB_E2P2_CML228 E2P2 pathway table (computationally predicted pathway/genome database)

Identifier: PWY-116
Pathway class: Lignin Biosynthesis; Phenylpropanoid Derivative Degradation
Evidence in the reference record: experimental
References: PMID 11042211, 10973093, 5593877, 4731963, 11430981, 15907484, 11960740, 14503002, 10430877, 14709025, 15986215, 7765617, 7724669, 10412914, 27355, 10853, 6210530, 15144378

Summary (from the reference record of this pathway):
General background: Glucosyltransferases as one subclass of glycosyltransferases are involved in the glucosylation of a broad variety of secondary plant metabolites, amongst them monolignols involved in the metabolic sequence of lignin biosynthesis. Modifying enzymes such as the multigene family of glucosyltransferases contribute to the plasticity of metabolism where corresponding products are either involved in a particular biosynthetic route or may act as gateways into different metabolic pathways [PMID 11042211] [PMID 10973093]. The presence and significance to lignification of glucosylated cinnamyl alcohols in the cambium of woody plants were emphasized several decades ago by Freudenberg [PMID 5593877]. Although glucosyltransferases in general may cover a broad substrate spectrum it has been demonstrated that certain glucosyltransferases exhibit a rather strict specificity towards their substrates [PMID 4731963] [PMID 11430981] [PMID 15907484]. Extensive research has revised the view about how the metabolic sequence for lignin formation proceeds in plants. It appears that the interconversion of lignin precursors may occur at varied points along the lignification pathway, along a preferred metabolic route, but most probably not at the phenylpropanoid acid stage [PMID 11960740] [PMID 14503002]. Furthermore, the ratio of guaiacyl to syringyl units can be modified at the level of CoA esters, cinnamyl aldehydes [PMID 10430877], cinnamyl alcohols [PMID 14709025] and monolignol glucosides. However, it is still a matter of debate whether and to what extent monomeric alcohol and aldehyde glucosides are involved in the in vivo lignin biosynthesis [PMID 11430981] [PMID 15986215] and more research is needed to address this issue. The CAGT activity obtained from seasonal harvests of cambium and developing xylem appeared synchronously with resumption of cambial cell-division activity and is, as its product coniferin, completely undetectable in dormant tissues. This link between cambial and enzymatic activity still remains to be demonstrated for the enzymatic counterpart of this pathway, the coniferin specific β-glucosidase [PMID 7765617] [PMID 7724669] [PMID 10412914] which liberates the aglycones and makes them available for the final assembly of lignin. The turnover of coniferin in pine seedlings has been measured with a half life in the order of 60 to 120 hr, but a quantitative correlation between coniferin turnover and lignification could not be established [PMID 27355]. Coniferin accumulation appears to be under hormonal control. The metabolization of exogenous coniferin in dependence on hormone supplements has been demonstrated in cell cultures of Pinus strobus cambium. A combination of auxin-cytokinin in the media quickly abolished exogenous applied coniferin whereas the control experiment (auxin and cytokinin alone) had no such effect. It was discussed that a defined ratio of auxin to cytokinin promotes coniferin hydrolysis as demonstrated in various plant tissues and that the varying ratio of this plant hormones throughout the cambial region may be the regulative principle for the observed spatial and temporal phenomenon of accumulation or disappearance of coniferin. Proof for the significance of exogenous and endogenous signals on the biosynthesis of phenylpropanoids and their derivatives is also the recently published accumulation of coniferin and syringin upon light induction in roots of Arabidopsis thaliana [PMID 15144378]. The reported coniferin accumulation is the result of a high-irradiance response (HIR) demonstrating the involvement of primary photoreceptors such as phytochrome and cryptochrome. About the pathway: The most prominent monolignol glucoside accumulating in a variety of plants is the 4-O-β-D-glucopyranoside of trans-coniferyl alcohol, i.e. coniferin. The enzyme catalyzing the formation of coniferin has been purified from different plant sources [PMID 10853] and appears to be most active in developing xylem of gymnosperms [PMID 6210530] [PMID 11430981]. The UDPG:coniferyl alcohol glucosyltransferase (CAGT) also glucosylates sinapyl alcohol with high efficiency in pine cambium and cell cultures of Forsythia and Rosa spec. [PMID 10853]. In addition, coniferyl and sinapyl aldehydes have been converted with comparable catalytic efficiency [PMID 6210530] [PMID 11430981] [PMID 10853] (monolignol glucosides biosynthesis). The coniferin specific β-glucosidase (and isomers thereof) was isolated from the differentiating xylem of pines and characterized with regard to biochemical and molecular features [PMID 7765617] [PMID 7724669] [PMID 10412914]. The β-glucosidase specifically acts on coniferin and syringin and has been shown to be exclusively localized to the differentiating xylem [PMID 7724669] supporting a potential role of the enzyme in the lignification process. The in vitro finding that coniferylaldehyde glucoside can be enzymatically derive from coniferin and that the aldehyde glucoside can be deglucosylated to yield coniferylaldehyde suggest an alternative pathway for coniferin to enter the monolignol biosynthetic route [PMID 15986215].

Reactions in order:
1. UDP-α-D-glucose + coniferyl alcohol => H+ + coniferin + UDP (EC 2.4.1.111; 2.4.1.111-RXN)
   enzyme: coniferyl-alcohol glucosyltransferase, encoded by Zm00022ab057410, Zm00022ab160440, Zm00022ab358740, Zm00022ab405790
   follows step 2
2. H2O + coniferin => coniferyl alcohol + D-glucopyranose (EC 3.2.1.126; CONIFERIN-BETA-GLUCOSIDASE-RXN)
   no enzyme is linked to this step in the database

Genes (4): Zm00022ab057410, Zm00022ab160440, Zm00022ab358740, Zm00022ab405790
